MapMan bin: Nucleotide metabolism > pyrimidines > catabolism > pseudouridine catabolic pathway
Species: Oryza sativa ssp. japonica
Database: MapMan bin assignment (PLAZA 5.0)
Identifier: 6.2.4.7
Parent bin: Nucleotide metabolism > pyrimidines > catabolism
Child terms with annotated genes: Nucleotide metabolism > pyrimidines > catabolism > pseudouridine catabolic pathway > pseudouridine kinase (PUKI) (1); Nucleotide metabolism > pyrimidines > catabolism > pseudouridine catabolic pathway > pseudouridine monophosphate glycosylase (PUMY) (1)

Nucleotide metabolism > pyrimidines > catabolism > pseudouridine catabolic pathway > pseudouridine kinase (PUKI) (1):
OJ1111_A10.13

Nucleotide metabolism > pyrimidines > catabolism > pseudouridine catabolic pathway > pseudouridine monophosphate glycosylase (PUMY) (1):
- Os08g0504400
